Oleic Acid Oxidation (SMP0460843)

Organism: Escherichia coli O6:H1 (strain CFT073 / ATCC 700928 / UPEC)
Category: Metabolite Pathway / Metabolic
Propagated by homology from SMP0002039

Summary:
The process of oleic acid B-oxidation starts with a 2-trans,5-cis-tetradecadienoyl-CoA that can be either be processed by an enoyl-CoA hydratase by interacting with a water molecules resulting in a 3-hydroxy-5-cis-tetradecenoyl-CoA, which can be oxidized in the fatty acid beta-oxidation. On the other hand 2-trans,5-cis-tetradecadienoyl-CoA can become a 3-trans,5-cis-tetradecadienoyl-CoA through a isomerase. This results interact with a water molecule through a acyl-CoA thioesterase resulting in a hydrogen ion, a coenzyme A and a 3,5-tetradecadienoate

Proteins:
Fatty acid oxidation complex subunit alpha

Genes in the diagram:
fadB

Compounds and other labels in the diagram:
2-trans,5-cis-tetradecadienoyl-CoA; 3,5-tetradecadienoate; 3,5-Tetradecadienoyl-CoA; 3-hydroxy-5-cis-tetradecenoyl-CoA; Coenzyme A; Fatty acid; Hydrogen Ion; Water

References:
PMID 19165319